Organism: Galdieria sulphuraria
Source: MapMan bin assignment (Mercator4 X4, Ensembl Plants 39)

Regulation (1):
Gasu_49210

Reduction-based (1):
Gasu_37680

MapMan bin: Nutrient uptake > copper uptake
Identifier: 25.5
Parent bin: Nutrient uptake
Child terms with annotated genes: Nutrient uptake > copper uptake > regulation (1); Nutrient uptake > copper uptake > reduction-based uptake (1)
